Organism: Flavobacterium noncentrifugens. Proteins placed by automatic annotation (unreviewed entries).

Sub-pathway: D-glyceraldehyde 3-phosphate and beta-D-fructose 6-phosphate from D-ribose 5-phosphate and D-xylulose 5-phosphate (non-oxidative stage)
Step 2 of 3: transaldolase (EC 2.2.1.2). Genes: tal (SAMN04487935_3218, A0A1G9BIY6)
  D-sedoheptulose 7-phosphate + D-glyceraldehyde 3-phosphate = D-erythrose 4-phosphate + beta-D-fructose 6-phosphate [RHEA:17053]

Sub-pathway: D-ribulose 5-phosphate from D-glucose 6-phosphate (oxidative stage)
Step 1 of 3: glucose-6-phosphate dehydrogenase (NADP(+)) (EC 1.1.1.49); glucose-6-phosphate dehydrogenase [NAD(P)(+)] (EC 1.1.1.363). Genes: zwf (SAMN04487935_2669, A0A1G8ZMT9)
  D-glucose 6-phosphate + NADP(+) = 6-phospho-D-glucono-1,5-lactone + NADPH + H(+) [RHEA:15841]
Step 2 of 3: 6-phosphogluconolactonase (EC 3.1.1.31). Genes: pgl (SAMN04487935_2670, A0A1G8ZN24)
  6-phospho-D-glucono-1,5-lactone + H2O = 6-phospho-D-gluconate + H(+) [RHEA:12556]
Step 3 of 3: phosphogluconate dehydrogenase (NADP(+)-dependent, decarboxylating) (EC 1.1.1.44). Genes: SAMN04487935_2668 (A0A1G8ZMP9)
  6-phospho-D-gluconate + NADP(+) = D-ribulose 5-phosphate + CO2 + NADPH [RHEA:10116]

Pathway: pentose phosphate pathway (carbohydrate degradation) in Flavobacterium noncentrifugens.
